DTDP-L-rhamnose biosynthesis in Adhaeribacter rhizoryzae

Class: Carbohydrate biosynthesis. Proteins placed by automatic annotation (unreviewed entries).

Member: dTDP-4-dehydrorhamnose 3,5-epimerase (EC 5.1.3.13). Genes: rfbC (F0145_00915, A0A5M6DS91)
  dTDP-4-dehydro-6-deoxy-alpha-D-glucose = dTDP-4-dehydro-beta-L-rhamnose [RHEA:16969]
Member: dTDP-4-dehydrorhamnose reductase (EC 1.1.1.133). Genes: rfbD (F0145_16605, A0A5M6D7P1), rfbD (F0145_02610, A0A5M6DT64), F0145_02210 (A0A5M6DVD4)
  dTDP-beta-L-rhamnose + NADP(+) = dTDP-4-dehydro-beta-L-rhamnose + NADPH + H(+) [RHEA:21796]
